L-proline biosynthesis in Hydrococcus rivularis NIES-593

Class: Amino-acid biosynthesis. Proteins placed by automatic annotation (unreviewed entries).

Sub-pathway: L-glutamate 5-semialdehyde from L-glutamate
Step 1 of 2: glutamate 5-kinase (EC 2.7.2.11). Genes: proB (NIES593_10880, A0A1U7HHC3)
  L-glutamate + ATP = L-glutamyl 5-phosphate + ADP [RHEA:14877]
Step 2 of 2: glutamate-5-semialdehyde dehydrogenase (EC 1.2.1.41). Genes: proA (NIES593_06735, A0A1U7HMX2), proA (NIES593_05390, A0A1U7HNR9)
  L-glutamate 5-semialdehyde + phosphate + NADP(+) = L-glutamyl 5-phosphate + NADPH + H(+) [RHEA:19541]

Sub-pathway: L-proline from L-glutamate 5-semialdehyde
Step 1 of 1: pyrroline-5-carboxylate reductase (EC 1.5.1.2). Genes: proC (NIES593_15515, A0A1U7HDK0)
  L-proline + NADP(+) = (S)-1-pyrroline-5-carboxylate + NADPH + 2 H(+) [RHEA:14109]
  L-proline + NAD(+) = (S)-1-pyrroline-5-carboxylate + NADH + 2 H(+) [RHEA:14105]

Not placed at a step:
Other members. Genes: NIES593_09915 (A0A1U7HIW4)
